Cell cycle organisation > cell cycle control > cyclin-dependent regulation > cyclin activities > cyclin (CYCC)
Physcomitrium patens, MapMan bin assignment (PLAZA 5.0)

Identifier: 13.1.1.1.3
Parent bin: Cell cycle organisation > cell cycle control > cyclin-dependent regulation > cyclin activities

Genes assigned to this bin (2):
- LOC112276055 (cyclin-C1-1)
- LOC112276427 (cyclin-C1-1)
